superpathway of pyrimidine deoxyribonucleotides de novo biosynthesis (E. coli)

Organism: Zea mays CML228
Source: MaizeGDB_E2P2_CML228 E2P2 pathway table (computationally predicted pathway/genome database)

Reactions in order:
[pyrimidine deoxyribonucleotides de novo biosynthesis II]
1. formate + CTP + H+ => dCTP + CO2 + H2O (EC 1.1.98.6; RXN0-723)
   no enzyme is linked to this step in the database
2. H+ + H2O + dCTP => ammonium + dUTP (EC 3.5.4.13; DCTP-DEAM-RXN)
   no enzyme is linked to this step in the database
3. formate + UTP + H+ => dUTP + CO2 + H2O (EC 1.1.98.6; RXN0-724)
   no enzyme is linked to this step in the database
4. dUTP + H2O => H+ + dUMP + diphosphate (EC 3.6.1.23, 3.6.1.9; DUTP-PYROP-RXN)
   enzyme: dUTP diphosphatase, encoded by Zm00022ab052900
   follows step 2
5. a 5,10-methylenetetrahydrofolate + dUMP => dTMP + a 7,8-dihydrofolate (EC 2.1.1.45; THYMIDYLATESYN-RXN)
   enzyme: thymidylate synthase, encoded by Zm00022ab028080, Zm00022ab114300, Zm00022ab171320, Zm00022ab445540
6. ATP + dTMP => ADP + dTDP (EC 2.7.4.12, 2.7.4.13, 2.7.4.9; DTMPKI-RXN)
   no enzyme is linked to this step in the database
7. ATP + dTDP => ADP + dTTP (EC 2.7.4.6; DTDPKIN-RXN)
   enzyme: nucleoside-diphosphate kinase, encoded by Zm00022ab023480, Zm00022ab167540, Zm00022ab180940, Zm00022ab184480, Zm00022ab302960, Zm00022ab327740, Zm00022ab351190, Zm00022ab416320, Zm00022ab416510, Zm00022ab427430
8. CDP + a reduced NrdH glutaredoxin-like protein => dCDP + an oxidized NrdH glutaredoxin-like protein + H2O (EC 1.17.4.1; RIBONUCLEOSIDE-DIP-REDUCTII-RXN)
   no enzyme is linked to this step in the database
   follows step 12
9. UDP + a reduced NrdH glutaredoxin-like protein => dUDP + an oxidized NrdH glutaredoxin-like protein + H2O (EC 1.17.4.1; RXN0-722)
   no enzyme is linked to this step in the database
[pyrimidine deoxyribonucleotides de novo biosynthesis I]
10. UDP + a reduced thioredoxin => dUDP + an oxidized thioredoxin + H2O (EC 1.17.4.1; UDPREDUCT-RXN)
   enzyme: ribonucleoside-diphosphate reductase, encoded by Zm00022ab079000, Zm00022ab276840, Zm00022ab285470, Zm00022ab380980, Zm00022ab385950, Zm00022ab441340
11. ATP + dUDP => ADP + dUTP (EC 2.7.4.6; DUDPKIN-RXN)
   no enzyme is linked to this step in the database
12. H2O + CTP => H+ + phosphate + CDP (EC 3.6.1.15; RXN-12195)
   enzyme: nucleoside-triphosphate phosphatase, encoded by Zm00022ab002630, Zm00022ab041750, Zm00022ab397270
13. CDP + a reduced thioredoxin => dCDP + an oxidized thioredoxin + H2O (EC 1.17.4.1; CDPREDUCT-RXN)
   no enzyme is linked to this step in the database
14. ATP + dCDP => ADP + dCTP (EC 2.7.4.6; DCDPKIN-RXN)
   enzyme: nucleoside-diphosphate kinase, encoded by Zm00022ab023480, Zm00022ab167540, Zm00022ab180940, Zm00022ab184480, Zm00022ab302960, Zm00022ab327740, Zm00022ab351190, Zm00022ab416320, Zm00022ab416510, Zm00022ab427430

Genes (24): Zm00022ab052900, Zm00022ab028080, Zm00022ab114300, Zm00022ab171320, Zm00022ab445540, Zm00022ab023480, Zm00022ab167540, Zm00022ab180940, Zm00022ab184480, Zm00022ab302960, Zm00022ab327740, Zm00022ab351190, Zm00022ab416320, Zm00022ab416510, Zm00022ab427430, Zm00022ab079000, Zm00022ab276840, Zm00022ab285470, Zm00022ab380980, Zm00022ab385950, Zm00022ab441340, Zm00022ab002630, Zm00022ab041750, Zm00022ab397270

Identifier: PWY0-166
Pathway class: Pyrimidine Deoxyribonucleotide De Novo Biosynthesis
Sub-pathways: pyrimidine deoxyribonucleotides de novo biosynthesis II; pyrimidine deoxyribonucleotides de novo biosynthesis I
Evidence in the reference record: experimental

Summary (from the reference record of this pathway):
General background: The de novo biosynthesis of pyrimidine deoxyribonucleotides concerns the conversion and interconversion of the pyrimidine ribonucleotides, i.e. UDP and CDP (compare pyrimidine ribonucleotides interconversion) to their various deoxy derivatives. Pyrimidine deoxyribonucleotides are building stones of the DNA and are involved in many other cellular processes considered of vital importance for plant growth and development [PMID 16669783] [PMID 14977572]. About the pathway: Many of the enzymes involved in this pathway have not yet been characterized in Arabidopsis thaliana or in other plants in general. Insofar the pathway as a whole is not fully supported by the scientific literature. Some of the enzymes such as nucleoside-diphosphate kinases (NDK's) contributing to the depicted pathway may overlap functionally with other similar pathways. The AtNDK-2 participating in the modification of pyrimidine and purine nucleotides [PMID 12506203] [PMID 15465053] has been identified and characterized in Arabidopsis thaliana, however, the full biochemical scope in terms of suitable substrates and involvement in other biosyntheses still awaits further research. It has already been shown that NDK's influence phytochrome mediated growth and developmental processes [PMID 15561724], interact with mitogen-activated protein kinases (MAPKs) to mitigate environmental stress caused by reactive oxygen species (ROS) [PMID 12506203] and are involved in auxin-regulated processes [PMID 15927941]. The bi-functional dihydrofolat reductase (DHFR)/thymidylate synthase (TS) involved in the interconversion of dUMP and dTMP pyrimidines has been identified in Arabidopsis however its biochemically characterization remains to be carried out [PMID 8374616]. One of the enzymes committed to catalyze the first steps in this pathway, the interconversion of pyrimidines such as UDP and CDP to their deoxygenated form, i.e. ribonucleotide reductase (RNR - EC 1.17.4.1) has been found to form a heterodimer consisting of two R1 (large subunit) and two R2 (small subunit) components. The large subunit of RNR is encoded by a single gene in Arabidopsis [PMID 7821432] whereas the small subunit of RNR is encoded by a small gene family of three genes [PMID 16399800]. Both subunits have been isolated and characterized [PMID 17346262] and their molecular function to express ribonucleotide reductase activity demonstrated as a protein complex [PMID 10542051].
